Organism: Zea mays Ky21
Source: MaizeGDB_E2P2_Ky21 E2P2 pathway table (computationally predicted pathway/genome database)

Reaction steps:
1. UDP-α-D-galactose + a 1,2-diacyl-sn-glycerol => a 1,2-diacyl-3-O-(β-D-galactopyranosyl)-sn-glycerol + UDP + H+ (EC 2.4.1.46)
   enzyme: monogalactosyldiacylglycerol synthase, encoded by Zm00031ab036200, Zm00031ab268900, Zm00031ab326440
2. 2 1,2-diacyl-3-O-(β-D-galactopyranosyl)-sn-glycerol => a 1,2-diacyl-sn-glycerol + a 1,2-diacyl-3-O-[β-D-galactosyl-(1→6)-β-D-galactosyl]-sn-glycerol (EC 2.4.1.184)
   no enzyme is linked to this step in the database
3. a 1,2-diacyl-3-O-(β-D-galactopyranosyl)-sn-glycerol + a 1,2-diacyl-3-O-[β-D-galactosyl-(1→6)-β-D-galactosyl]-sn-glycerol => a trigalactosyldiacylglycerol + a 1,2-diacyl-sn-glycerol (EC 2.4.1.184)
   no enzyme is linked to this step in the database
4. a 1,2-diacyl-3-O-(β-D-galactopyranosyl)-sn-glycerol + a trigalactosyldiacylglycerol => a tetragalactosyldiacylglycerol + a 1,2-diacyl-sn-glycerol (EC 2.4.1.184)
   no enzyme is linked to this step in the database
5. UDP-α-D-galactose + a 1,2-diacyl-3-O-(β-D-galactopyranosyl)-sn-glycerol => an α,β-digalactosyldiacylglycerol + UDP + H+ (EC 2.4.1.241)
   enzyme: digalactosyldiacylglycerol synthase, encoded by Zm00031ab009140, Zm00031ab012370, Zm00031ab086320, Zm00031ab094100, Zm00031ab104710, Zm00031ab162700, Zm00031ab210200, Zm00031ab210440, Zm00031ab253350, Zm00031ab302550, Zm00031ab309640, Zm00031ab309650, Zm00031ab440720
   follows step 1

Genes (16): Zm00031ab036200, Zm00031ab268900, Zm00031ab326440, Zm00031ab009140, Zm00031ab012370, Zm00031ab086320, Zm00031ab094100, Zm00031ab104710, Zm00031ab162700, Zm00031ab210200, Zm00031ab210440, Zm00031ab253350, Zm00031ab302550, Zm00031ab309640, Zm00031ab309650, Zm00031ab440720

The pathway described above is: galactolipid biosynthesis I

Identifier: PWY-401
Synonyms: galactosylglyceride biosynthesis I; glycosylglyceride biosynthesis
Pathway class: Glycolipid Biosynthesis
Evidence in the reference record: computational

Summary (from the reference record of this pathway):
General Info Phosphoglycerides (phospholipids) are major membrane lipids found in nature which have phosphate as their hydrophilic heads. In contrast, the plant plastid (including chloroplast) membrane only has phosphoglycerides as a minor constituent. Instead, glycosylglycerides (glycolipids) are the main membrane lipids, which have sugars as their hydrophilic heads. There are three important glycosylglycerides: monogalactosyldiacylglycerol (MGDG), digalactosyldiacylglycerol (DGDG), and sulfoquinovosyldiacylglycerol (SQDG, see sulfolipid biosynthesis). Both MGDG and DGDG have galactose as the sugar group and are also known as galactolipids. SQDG has sulfoquinovose as the sugar group and is thus known as sulfolipid. All these glycosylglycerides are synthesized within the chloroplast using diacylglycerol (DAG) as the substrate. In plants, DAG and DAG-derived glycosylglycerides are classified as either prokaryotic or eukaryotic. The prokaryotic pathway uses fatty acids synthesized de novo in plastids. Because of the substrate specificity of plastid acyltransferases, the DAG pool made from the prokaryotic pathway has 16-carbon fatty acids at the sn-2 position of glycerol backbone, and 18-carbon at the sn-1 position. The C18/C16 structure is similar to that of cyanobacteria glycerolipids and is called prokaryotic. In the eukaryotic pathway, fatty acids synthesized in plastids are exported to cytosol, and are used in endoplasmic reticulum for the synthesis of DAG. Because of the substrate specificity of ER isozyme acyltransferases, the DAG pool is highly enriched with 18-carbon fatty acids at sn-1 and sn-2 positions. The C18/C18 structure is only found in eukaryotic lipids, and is thus called eukaryotic. About this pathway In Arabidopsis, MGD1 and DGD1 are responsible for the bulk of MGDG and DGDG biosynthesis, respectively. MGD2, MGD3 and DGD2 are of conditional importance in glycolipid biosynthesis when the plants are under phosphate deprivation. In addition to MGDG and DGDG, under certain circumstances, plants can synthesize higher galactosylated forms of galactoglycerolipids by a galactolipid:galactolipid galactosyltransferase (GGGT). The GGGT activity is not detectable in plants under normal growth conditions. Since GGGT activity also generates a DAG molecule, by providing DAG, it is postulated to be involved in remodeling of MGDG or triacylglycerol biosynthesis in extreme conditions.
